Organism: Rhodospirillum centenum SW. Proteins placed by automatic annotation (unreviewed entries).

Sub-pathway: L-cysteine from L-serine
Step 1 of 2: serine O-acetyltransferase (EC 2.3.1.30). Genes: cysE (RC1_2198, B6IP83)
  L-serine + acetyl-CoA = O-acetyl-L-serine + CoA [RHEA:24560]

Pathway: L-cysteine biosynthesis (amino-acid biosynthesis) in Rhodospirillum centenum SW.
